Mitochondrial fatty acid beta-oxidation in Carlito syrichta

Class: Lipid metabolism. Proteins placed by automatic annotation (unreviewed entries).

Member: long-chain-acyl-CoA dehydrogenase (EC 1.3.8.8). Genes: ACADL (A0A1U7UHP5)
  hexanoyl-CoA + oxidized [electron-transfer flavoprotein] + H(+) = (2E)-hexenoyl-CoA + reduced [electron-transfer flavoprotein] [RHEA:43464]
  oxidized [electron-transfer flavoprotein] + hexadecanoyl-CoA + H(+) = (2E)-hexadecenoyl-CoA + reduced [electron-transfer flavoprotein] [RHEA:43448]
  tetradecanoyl-CoA + oxidized [electron-transfer flavoprotein] + H(+) = (2E)-tetradecenoyl-CoA + reduced [electron-transfer flavoprotein] [RHEA:47316]
  dodecanoyl-CoA + oxidized [electron-transfer flavoprotein] + H(+) = (2E)-dodecenoyl-CoA + reduced [electron-transfer flavoprotein] [RHEA:47296]
  decanoyl-CoA + oxidized [electron-transfer flavoprotein] + H(+) = (2E)-decenoyl-CoA + reduced [electron-transfer flavoprotein] [RHEA:48176]
  octanoyl-CoA + oxidized [electron-transfer flavoprotein] + H(+) = (2E)-octenoyl-CoA + reduced [electron-transfer flavoprotein] [RHEA:48180]
  oxidized [electron-transfer flavoprotein] + (9Z)-octadecenoyl-CoA + H(+) = (2E,9Z)-octadecadienoyl-CoA + reduced [electron-transfer flavoprotein] [RHEA:47300]
  eicosanoyl-CoA + oxidized [electron-transfer flavoprotein] + H(+) = (2E)-eicosenoyl-CoA + reduced [electron-transfer flavoprotein] [RHEA:47236]
  octadecanoyl-CoA + oxidized [electron-transfer flavoprotein] + H(+) = (2E)-octadecenoyl-CoA + reduced [electron-transfer flavoprotein] [RHEA:47240]
  a long-chain 2,3-saturated fatty acyl-CoA + oxidized [electron-transfer flavoprotein] + H(+) = a long-chain (2E)-enoyl-CoA + reduced [electron-transfer flavoprotein] [RHEA:17721]
  (5Z)-tetradecenoyl-CoA + oxidized [electron-transfer flavoprotein] + H(+) = (2E,5Z)-tetradecadienoyl-CoA + reduced [electron-transfer flavoprotein] [RHEA:47448]
  docosanoyl-CoA + oxidized [electron-transfer flavoprotein] + H(+) = (2E)-docosenoyl-CoA + reduced [electron-transfer flavoprotein] [RHEA:47228]
  (5E)-tetradecenoyl-CoA + oxidized [electron-transfer flavoprotein] + H(+) = (2E,5E)-tetradecadienoyl-CoA + reduced [electron-transfer flavoprotein] [RHEA:49828]
  tetracosanoyl-CoA + oxidized [electron-transfer flavoprotein] + H(+) = (2E)-tetracosenoyl-CoA + reduced [electron-transfer flavoprotein] [RHEA:47232]
